One subsystem of EMBL GEMs Glycomyces tenuis DSM 44171, a genome-scale metabolic model of Glycomyces tenuis DSM 44171: 3 reactions and 5 genes.
The model file names no subsystems; reactions are grouped by the subsystem or pathway that their identifiers have in BiGG, VMH, KEGG or MetaCyc, so a group may be only a fragment of its pathway.

- L-Alanine + H2O + NAD+ → H+ + NADH + Ammonium + Pyruvate in the cytosol. L-alanine dehydrogenase (EC 1.4.1.1), encoded by WP_026930265.1.
- Glyceraldehyde 3-phosphate + L-Glutamine + Alpha-D-Ribose 5-phosphate → L-Glutamate + H+ + 3 H2O + Phosphate + Pyridoxal 5'-phosphate in the cytosol. Pyridoxal-5-phosphate synthase, encoded by WP_026931843.1 and WP_035699035.1.
- N2-Acetyl-L-ornithine + L-Glutamate ⇌ N-Acetyl-L-glutamate + Ornithine in the cytosol. Ornithine transacetylase (EC 2.3.1.35), encoded by WP_026929701.1 or WP_035704552.1.

Subsystem: Amino Acid Metabolism